Mannheimia haemolytica 1476
===========================

Carbohydrate-active enzymes of this genome, by CAZy family (locus or protein name [GenBank protein]).
Taxonomy ID: 75985
Lineage: cellular organisms; Bacteria; Pseudomonadati; Pseudomonadota; Gammaproteobacteria; Pasteurellales; Pasteurellaceae; Mannheimia
Glycoside Hydrolases (GH) in 23 proteins; GlycosylTransferases (GT) in 35 proteins; Carbohydrate Esterases (CE) in 2 proteins; Carbohydrate-Binding Modules (CBM) in 6 proteins

GH2 (1): BG582_12280 [QEB16256.1]
GH3 (1): BG582_03840 [QEB14714.1]
GH13 (1): BG582_10785 (MalS) [QEB15983.1]
GH19 (1): BG582_05430 [QEB15009.1]
GH23 (3): BG582_06790 [QEB15261.1]; BG582_11730 [QEB16153.1]; BG582_00730 [QEB14142.1]
GH24 (2): BG582_05960 [QEB15108.1]; BG582_07315 [QEB15357.1]
GH29 (1): BG582_01185 [QEB14219.1]
GH32 (1): BG582_02010 [QEB14372.1]
GH33 (1): BG582_07675 [QEB15419.1]
GH77 (2): BG582_10800 [QEB15986.1]; BG582_03365 [QEB14619.1]
GH102 (1): BG582_08585 [QEB15584.1]
GH103 (1): BG582_06745 (fragment) [QEB15253.1]
GH108 (2): BG582_09180 [QEB15689.1]; BG582_02920 [QEB14538.1]
GHnc (3): BG582_08410 [QEB15554.1]; BG582_04720 (fragment) [QEB14878.1]; BG582_12660 [QEB16327.1]
GT2 (4): BG582_08620 [QEB15590.1]; BG582_02075 [QEB14384.1]; BG582_10155 [QEB15867.1]; BG582_10150 [QEB15866.1]
GT5 (1): BG582_05210 [QEB16570.1]
GT8 (2): BG582_01405 (fragment) [QEB14259.1]; BG582_01560 [QEB14286.1]
GT9 (5): BG582_04150 [QEB14775.1]; BG582_12045 [QEB16209.1]; BG582_08615 [QEB15589.1]; BG582_12050 [QEB16210.1]; BG582_10570 [QEB15942.1]
GT19 (1): BG582_12855 [QEB16357.1]
GT25 (2): BG582_10165 [QEB15869.1]; BG582_03955 [QEB14737.1]
GT26 (1): BG582_12910 [QEB16360.1]
GT28 (1): BG582_11660 [QEB16144.1]
GT30 (1): BG582_09995 [QEB15836.1]
GT32 (1): BG582_01260 [QEB14234.1]
GT35 (3): BG582_10795 [QEB15985.1]; BG582_05215 (fragment) [QEB14968.1]; BG582_05220 (fragment) [QEB14969.1]
GT41 (1): BG582_13030 [QEB16382.1]
GT51 (3): BG582_10430 [QEB15916.1]; BG582_05735 [QEB15067.1]; BG582_12290 [QEB16258.1]
GT52 (2): BG582_10170 [QEB15870.1]; BG582_02065 [QEB14382.1]
GT56 (1): BG582_12920 [QEB16362.1]
GT107+GT107 (1): BG582_13840 [QEB16518.1]
GT119 (2): BG582_13590 [QEB16481.1]; BG582_11655 [QEB16143.1]
GT120 (1): BG582_12915 [QEB16361.1]
GT121 (1): BG582_02100 [QEB14388.1]
GT129 (1): BG582_10160 [QEB15868.1]
CE9 (1): BG582_02360 [QEB14439.1]
CE11 (1): BG582_11690 [QEB16150.1]
CBM48+GH13 (2): BG582_05200 [QEB14966.1]; BG582_05195 [QEB14965.1]
CBM50 (4): BG582_12150 [QEB16230.1]; BG582_11760 [QEB16156.1]; BG582_12160 [QEB16232.1]; BG582_09975 [QEB15832.1]